Organism: Altericroceibacterium indicum. Proteins placed by automatic annotation (unreviewed entries).

Sub-pathway: UDP from UMP (UMPK route)
Step 1 of 1: UMP kinase (EC 2.7.4.22). Genes: pyrH (GRI39_01000, A0A845A4G2)
  UMP + ATP = UDP + ADP [RHEA:24400]

Sub-pathway: CTP from UDP
Step 2 of 2: CTP synthase (glutamine hydrolyzing) (EC 6.3.4.2). Genes: pyrG (GRI39_04360, A0A845A6V1)
  UTP + L-glutamine + ATP + H2O = CTP + L-glutamate + ADP + phosphate + 2 H(+) [RHEA:26426]
  UTP + NH4(+) + ATP = CTP + ADP + phosphate + 2 H(+) [RHEA:16597]
  L-glutamine + H2O = L-glutamate + NH4(+) [RHEA:15889]

Pathway: CTP biosynthesis via de novo pathway (pyrimidine metabolism) in Altericroceibacterium indicum.
